Tricarboxylic acid cycle in Streptomyces luteogriseus

Class: Carbohydrate metabolism. Proteins placed by automatic annotation (unreviewed entries).

Sub-pathway: isocitrate from oxaloacetate
Step 1 of 2: citrate synthase (unknown stereospecificity) (EC 2.3.3.16); citrate (Si)-synthase (EC 2.3.3.1). Genes: BJ965_004969 (A0A7W7DQV3), BJ965_001993 (A0A7W7GFS4)
  oxaloacetate + acetyl-CoA + H2O = citrate + CoA + H(+) [RHEA:16845]
Step 2 of 2: aconitate hydratase (EC 4.2.1.3). Genes: BJ965_001736 (A0A7W7DKS7)
  citrate = D-threo-isocitrate [RHEA:10336]

Sub-pathway: succinyl-CoA from 2-oxoglutarate (dehydrogenase route)
Step 1 of 1: dihydrolipoyllysine-residue succinyltransferase (EC 2.3.1.61); oxoglutarate dehydrogenase (succinyl-transferring) (EC 1.2.4.2); 2-hydroxy-3-oxoadipate synthase (EC 2.2.1.5); 2-oxoglutarate decarboxylase (EC 4.1.1.71). Genes: BJ965_002527 (A0A7W7DLC7)
  N(6)-[(R)-dihydrolipoyl]-L-lysyl-[protein] + succinyl-CoA = N(6)-[(R)-S(8)-succinyldihydrolipoyl]-L-lysyl-[protein] + CoA [RHEA:15213]
  N(6)-[(R)-lipoyl]-L-lysyl-[protein] + 2-oxoglutarate + H(+) = N(6)-[(R)-S(8)-succinyldihydrolipoyl]-L-lysyl-[protein] + CO2 [RHEA:12188]
  glyoxylate + 2-oxoglutarate + H(+) = 2-hydroxy-3-oxoadipate + CO2 [RHEA:14341]
  2-oxoglutarate + H(+) = succinate semialdehyde + CO2 [RHEA:10524]

Sub-pathway: succinate from succinyl-CoA (ligase route)
Step 1 of 1: succinate--CoA ligase (ADP-forming) (EC 6.2.1.5); succinate--CoA ligase (GDP-forming) (EC 6.2.1.4). Genes: sucD (BJ965_001191, A0A7W7DI84), sucC (BJ965_001192, A0A7W7DIS7), sucC (BJ965_002993, A0A7W7DM34), sucD (BJ965_002992, A0A7W7DM71)
  succinate + ATP + CoA = succinyl-CoA + ADP + phosphate [RHEA:17661]
  GTP + succinate + CoA = succinyl-CoA + GDP + phosphate [RHEA:22120]

Sub-pathway: fumarate from succinate (eukaryal route)
Step 1 of 1: succinate dehydrogenase (EC 1.3.5.1). Genes: BJ965_002936 (A0A7W7DN50)
  a quinone + succinate = fumarate + a quinol [RHEA:40523]

Sub-pathway: (S)-malate from fumarate
Step 1 of 1: fumarate hydratase (EC 4.2.1.2). Genes: fumC (BJ965_002755, A0A7W7DLY1)
  (S)-malate = fumarate + H2O [RHEA:12460]

Not placed at a step:
Other members. Genes: BJ965_004295 (A0A7W7DP61), BJ965_001994 (A0A7W7GEF0)
